RNA processing > RNA modification > N6-threonylcarbamoylation > KEOPS/EKC threonylcarbamoyl-AMP synthase complex > component CGI121
Physcomitrium patens, MapMan bin assignment (PLAZA 5.0)

Identifier: 16.5.2.2.3
Parent bin: RNA processing > RNA modification > N6-threonylcarbamoylation > KEOPS/EKC threonylcarbamoyl-AMP synthase complex

Genes assigned to this bin (1):
- LOC112274846 (uncharacterized LOC112274846)
